Organism: Agrobacterium deltaense NCPPB 1641. Proteins placed by automatic annotation (unreviewed entries).

Member: 4-hydroxybenzoate polyprenyltransferase (EC 2.5.1.39). Genes: ubiA (AGR7A_Cc280023, A0A1S7TNP3)
  all-trans-octaprenyl diphosphate + 4-hydroxybenzoate = 4-hydroxy-3-(all-trans-octaprenyl)benzoate + diphosphate [RHEA:27782]
Member: 2-methoxy-6-polyprenyl-1,4-benzoquinol methylase (EC 2.1.1.201); demethylmenaquinone methyltransferase (EC 2.1.1.163). Genes: ubiE (AGR7A_Cc290292, A0A1S7TPK8)
  a 2-methoxy-6-(all-trans-polyprenyl)benzene-1,4-diol + S-adenosyl-L-methionine = a 5-methoxy-2-methyl-3-(all-trans-polyprenyl)benzene-1,4-diol + S-adenosyl-L-homocysteine + H(+) [RHEA:28286]
  a 2-demethylmenaquinol + S-adenosyl-L-methionine = a menaquinol + S-adenosyl-L-homocysteine + H(+) [RHEA:42640]
Member: 3-demethylubiquinol 3-O-methyltransferase (EC 2.1.1.64); 2-polyprenyl-6-hydroxyphenol methylase (EC 2.1.1.222). Genes: ubiG (AGR7A_Lc120775, A0A1S7TZM5)
  a 3-demethylubiquinol + S-adenosyl-L-methionine = a ubiquinol + S-adenosyl-L-homocysteine + H(+) [RHEA:44380]
  a 3-(all-trans-polyprenyl)benzene-1,2-diol + S-adenosyl-L-methionine = a 2-methoxy-6-(all-trans-polyprenyl)phenol + S-adenosyl-L-homocysteine + H(+) [RHEA:31411]
Other members. Genes: AGR7A_Cc140031 (A0A1S7TJZ9), ubiB (AGR7A_Cc290293, A0A1S7TPM0), UbiH (AGR7A_Cc290691, A0A1S7TRF4), ubiV (AGR7A_Lc40006, A0A1S7U4R3), yhbU (AGR7A_Lc40007, A0A1S7U551)

Pathway: ubiquinone biosynthesis (cofactor biosynthesis) in Agrobacterium deltaense NCPPB 1641.
